2692629.3 (emmamglass/ProbioticsAndWomensHealth): Tryptophan metabolism
Organism: Copranaerobaculum intestinale
5 reactions and 8 genes.
The model file names no subsystems; reactions are grouped by the subsystem or pathway that their identifiers have in BiGG, VMH, KEGG or MetaCyc, so a group may be only a fragment of its pathway.
The model names genes by KEGG entries, such as vei:Veis_0353. These are probably homologs, not this organism's own genes.

- Indole-3-acetamide + H2O => Indoleacetate + NH3 in the cytosol. Indole Acetamide Hydrolase (EC 3.5.1.4), encoded by vei:Veis_0353 or cad:Curi_c17470 or lagg:B0E33_10030.
- Indoleacetaldehyde + H2O + NAD <=> NADH + 2 H+ + Indoleacetate in the cytosol. Indole-3-acetaldehyde:NAD+ oxidoreductase (EC 1.2.1.3), encoded by anr:Ana3638_01315.
- 2-Amino-3-carboxymuconate semialdehyde + H+ => 2-Aminomuconate semialdehyde + CO2 in the cytosol. 2-Amino-3-carboxymuconate semialdehyde carboxy-lyase (EC 4.1.1.45), encoded by star:G3545_13380 or kge:TQ33_1987 or rue:DT065_15160.
- o-Aminomuconate + H2O => 4-Oxalocrotonate + NH3 in the cytosol. 2-Aminomuconate Aminohydrolase (EC 3.5.99.5), encoded by xba:C7S18_00565.
- 5-Hydroxyindoleacetaldehyde + H2O + NAD <=> 5-Hydroxyindoleacetate + NADH + 2 H+ in the cytosol. 5-Hydroxyindoleacetaldehyde:NAD+ oxidoreductase (EC 1.2.1.3), encoded by anr:Ana3638_01315.